CDP-diacylglycerol biosynthesis in Leuconostoc fallax

Class: Phospholipid metabolism. Proteins placed by automatic annotation (unreviewed entries).

Sub-pathway: CDP-diacylglycerol from sn-glycerol 3-phosphate
Step 3 of 3: phosphatidate cytidylyltransferase (EC 2.7.7.41). Genes: C5L23_000446 (A0A4R5N926)
  a 1,2-diacyl-sn-glycero-3-phosphate + CTP + H(+) = a CDP-1,2-diacyl-sn-glycerol + diphosphate [RHEA:16229]
